EMBL GEMs Clostridium autoethanogenum DSM 10061: Glutamate metabolism
Organism: Clostridium autoethanogenum DSM 10061
3 reactions and 4 genes.
The model file names no subsystems; reactions are grouped by the subsystem or pathway that their identifiers have in BiGG, VMH, KEGG or MetaCyc, so a group may be only a fragment of its pathway.

reaction | equation | compartment | EC | gene rule | PMID
GLNS: Glutamine synthetase | ATP + L-Glutamate + Ammonium => ADP + L-Glutamine + H+ + Phosphate | cytosol | 6.3.1.2 | WP_013240766.1 | -
GLUSy: Glutamate synthase (NADPH) | 2-Oxoglutarate + L-Glutamine + H+ + Nicotinamide adenine dinucleotide phosphate - reduced => 2 L-Glutamate + Nicotinamide adenine dinucleotide phosphate | cytosol | 1.4.1.13 | WP_013238397.1 and WP_013238398.1 | -
GLUDy: Glutamate dehydrogenase (NADP) | L-Glutamate + H2O + Nicotinamide adenine dinucleotide phosphate <=> 2-Oxoglutarate + H+ + Nicotinamide adenine dinucleotide phosphate - reduced + Ammonium | cytosol | 1.4.1.4 | WP_013236951.1 | -

Genes: WP_013240766.1, WP_013236951.1, WP_013238397.1, WP_013238398.1